Pathway: Valine, leucine and isoleucine degradation - Candidatus Liberibacter solanacearum
KEGG pathway lso00280
Organism: Candidatus Liberibacter solanacearum (Prokaryotes > Bacteria > Alphaproteobacteria > Liberibacter)
Genes are placed on KEGG's reference pathway by orthology. The organism may not use every step.
Class: Metabolism > Amino acid metabolism

Reactions:
  Enzyme N6-(dihydrolipoyl)lysine => Enzyme N6-(lipoyl)lysine. Enzyme N6-(dihydrolipoyl)lysine + NAD+ <=> Enzyme N6-(lipoyl)lysine + NADH + H+ (R07618, EC 1.8.1.4). Catalysed by dihydrolipoyl dehydrogenase: CKC_03215, CKC_02320.
  Acetyl-CoA + Acetoacetyl-CoA => (S)-3-Hydroxy-3-methylglutaryl-CoA. (S)-3-Hydroxy-3-methylglutaryl-CoA + CoA <=> Acetyl-CoA + H2O + Acetoacetyl-CoA (R01978, EC 2.3.3.10). Catalysed by hydroxymethylglutaryl-CoA synthase: CKC_03810.
